EMBL GEMs Mycobacterium bohemicum DSM 44277: Glycolysis / Gluconeogenesis
Organism: Mycobacterium bohemicum DSM 44277
23 reactions and 34 genes.
The model file names no subsystems; reactions are grouped by the subsystem or pathway that their identifiers have in BiGG, VMH, KEGG or MetaCyc, so a group may be only a fragment of its pathway.

- Ethanol + NADP+ <=> Acetaldehyde + H+ + NADPH in the cytosol. Alcohol dehydrogenase (ethanol, NADP) (EC 1.1.1.1, 1.1.1.184, 1.1.1.2), encoded by WP_085181742.1 or WP_085182306.1.
- D-Glycerate 2-phosphate <=> H2O + Phosphoenolpyruvate in the cytosol. Enolase (EC 4.2.1.11), encoded by WP_085181398.1.
- ADP + H+ + Phosphoenolpyruvate => ATP + Pyruvate in the cytosol. Pyruvate kinase (EC 2.7.1.40), encoded by WP_085179852.1 or WP_090349856.1.
- CoA + NAD+ + Pyruvate => Acetyl-CoA + CO2 + NADH in the cytosol. Pyruvate dehydrogenase (EC 2.3.1.12), encoded by (WP_085179378.1 and WP_085181491.1 and WP_085182273.1) or (WP_085181491.1 and WP_085182273.1 and WP_090350220.1).
- CoA + Pyruvate + 2 Oxidized ferredoxin => Acetyl-CoA + CO2 + H+ + 2 Reduced ferredoxin in the cytosol. Pyruvate-ferredoxin oxidoreductase (EC 1.2.7.1, 1.2.7.11), encoded by WP_085180922.1.
- ATP + H2O + Pyruvate => AMP + 2 H+ + Phosphoenolpyruvate + Phosphate in the cytosol. Phosphoenolpyruvate synthase (EC 2.7.9.2), encoded by WP_085180920.1 or WP_085180985.1.
- NAD+ + Dihydrolipolprotein => H+ + NADH + Lipoylprotein in the cytosol. Glycine-cleavage complex (EC 1.8.1.4), encoded by WP_090349755.1.
- ATP + D-Glucose => ADP + D-Glucose 6-phosphate + H+ in the cytosol. Hexokinase (D-glucose:ATP) (EC 2.7.1.2), no gene assigned.
- D-Glucose 6-phosphate <=> D-Fructose 6-phosphate in the cytosol. Glucose-6-phosphate isomerase (EC 5.3.1.9), encoded by WP_085181462.1.
- ATP + D-Fructose 6-phosphate => ADP + D-Fructose 1,6-bisphosphate + H+ in the cytosol. Phosphofructokinase (EC 2.7.1.11), encoded by WP_085180710.1 and WP_085180903.1.
- D-Fructose 1,6-bisphosphate <=> Dihydroxyacetone phosphate + Glyceraldehyde 3-phosphate in the cytosol. Fructose-bisphosphate aldolase (EC 4.1.2.13), encoded by WP_085179466.1 or WP_085179854.1.
- Dihydroxyacetone phosphate <=> Glyceraldehyde 3-phosphate in the cytosol. Triose-phosphate isomerase (EC 5.3.1.1), encoded by WP_085179951.1.
- Glyceraldehyde 3-phosphate + NAD+ + Phosphate <=> 3-Phospho-D-glyceroyl phosphate + H+ + NADH in the cytosol. Glyceraldehyde-3-phosphate dehydrogenase (EC 1.2.1.59), encoded by WP_085179949.1.
- 3-Phospho-D-glycerate + ATP <=> 3-Phospho-D-glyceroyl phosphate + ADP in the cytosol. Phosphoglycerate kinase (EC 2.7.2.3), encoded by WP_085179950.1.
- D-Fructose 1,6-bisphosphate + H2O => D-Fructose 6-phosphate + Phosphate in the cytosol. Fructose-bisphosphatase (EC 3.1.3.11), encoded by WP_085180529.1 or WP_085181933.1.
- GTP + Oxaloacetate => CO2 + GDP + Phosphoenolpyruvate in the cytosol. PEPCK re (EC 4.1.1.32), encoded by WP_085178865.1.
- D-Glycerate 2-phosphate <=> 3-Phospho-D-glycerate in the cytosol. Phosphoglycerate mutase (EC 5.4.2.12), encoded by WP_085178821.1 or WP_085179356.1 or WP_085179842.1 or WP_085182251.1.
- Glycogen => Branching glycogen in the cytosol. 1,4-alpha-glucan branching enzyme (glycogen -> bglycogen) (EC 2.4.1.18), encoded by WP_085183190.1.
- Branching glycogen + Phosphate => D-Glucose 1-phosphate in the cytosol. Glycogen phosphorylase (EC 2.4.1.1), encoded by WP_085180631.1.
- ATP + D-Glucose 1-phosphate + H+ => ADPglucose + Diphosphate in the cytosol. Glucose-1-phosphate adenylyltransferase (EC 2.7.7.27), encoded by WP_085180308.1.
- ADPglucose => ADP + Glycogen + H+ in the cytosol. Glycogen synthase (ADPGlc) (EC 2.4.1.21), encoded by WP_085180224.1.
- Glycogen + Phosphate => D-Glucose 1-phosphate in the cytosol. Glycogen phosphorylase, encoded by WP_085180631.1 or WP_085183188.1 or WP_085183190.1.
- Branching glycogen => Glycogen in the cytosol. Glycogen debranching enzyme (bglycogen -> glycogen) (EC 2.4.1.18), encoded by WP_085180930.1.

Genes: WP_085181742.1, WP_085182306.1, WP_085181398.1, WP_085179466.1, WP_085179854.1, WP_085180529.1, WP_085181933.1, WP_085179949.1, WP_090349755.1, WP_085183190.1, WP_085180631.1, WP_085183188.1, WP_085180224.1, WP_085180930.1, WP_085180308.1, WP_085179378.1, WP_085181491.1, WP_085182273.1, WP_090350220.1, WP_085178865.1, WP_085180710.1, WP_085180903.1, WP_085181462.1, WP_085179950.1, WP_085178821.1, WP_085179356.1, WP_085179842.1, WP_085182251.1, WP_085180922.1, WP_085180920.1, WP_085180985.1, WP_085179852.1, WP_090349856.1, WP_085179951.1